Organism: Belnapia rosea. Proteins placed by automatic annotation (unreviewed entries).

Sub-pathway: dUMP from dCTP (dUTP route)
Step 1 of 2: dCTP deaminase (EC 3.5.4.13). Genes: dcd (SAMN04487779_1005188, A0A1G6SY05)
  dCTP + H2O + H(+) = dUTP + NH4(+) [RHEA:22680]

Pathway: dUMP biosynthesis (pyrimidine metabolism) in Belnapia rosea.
